L-arginine degradation via AST pathway in Kangiella geojedonensis

Class: Amino-acid degradation. Proteins placed by automatic annotation (unreviewed entries).

Sub-pathway: L-glutamate and succinate from L-arginine
Step 2 of 5: N-succinylarginine dihydrolase (EC 3.5.3.23). Genes: astB (TQ33_0634, A0A0F6TPG7)
  N(2)-succinyl-L-arginine + 2 H2O + 2 H(+) = N(2)-succinyl-L-ornithine + 2 NH4(+) + CO2 [RHEA:19533]
Step 4 of 5: succinylglutamate-semialdehyde dehydrogenase (EC 1.2.1.71). Genes: astD (TQ33_0635, A0A0F6RBJ4)
  N-succinyl-L-glutamate 5-semialdehyde + NAD(+) + H2O = N-succinyl-L-glutamate + NADH + 2 H(+) [RHEA:10812]
Step 5 of 5: succinylglutamate desuccinylase (EC 3.5.1.96). Genes: astE (TQ33_1148, A0A0F6RC47)
  N-succinyl-L-glutamate + H2O = L-glutamate + succinate [RHEA:15169]
